SUMOylation

Organism: Xenopus tropicalis
Source: Reactome R-XTR-2990846; GO: protein sumoylation (GO:0016925)

Inferred computationally, by protein orthology, from the curated human pathway; names of forms and residue numbers follow that pathway's proteins.

Evidence (PubMed): 21102611, 20674646, 20462400, 17768054, 19923268, 23514139

Parent pathway: Post-translational protein modification
Contains the pathways:
- Processing and activation of SUMO
- SUMO E3 ligases SUMOylate target proteins

Genes (sub-pathways included) (74): aaas, aurkb, birc5l, blm, bmi1, brca1, cbx2, cbx4, cbx8, cdca8, cetn2, cetn4, ctbp1, ddx5, h4c3, hnrnpk, incenp, l3mbtl2, mdc1, mta1, ndc1, nop58, npm1, nr1i2, nr5a1, nup107, nup133, nup153, nup155, nup188, nup205, nup214, nup35, nup37, nup42, nup43, nup50, nup54, nup58, nup62, nup85, nup88, nup93, nup98, parp1, pcgf2, phc1, phc2, phc3, pias1, pias3, pias4, rae1, ranbp2, rangap1, ring1, rnf2, rora, satb1, satb2, scmh1, sec13, seh1l, senp1, sp110, sp3, sumo2, sumo3, tdg, thrb, top2a, tpr, ube2i, vdr